Halorussus limi XZYJT49

Carbohydrate-active enzymes of this genome, by CAZy family (locus or protein name [GenBank protein]).
Taxonomy ID: 2938695
Lineage: cellular organisms; Archaea; Methanobacteriati; Methanobacteriota; Stenosarchaea group; Halobacteria; Halobacteriales; Haladaptataceae; Halorussus
Glycoside Hydrolases (GH) in 19 proteins; GlycosylTransferases (GT) in 38 proteins; Carbohydrate-Binding Modules (CBM) in 1 proteins

GH3
  M0R89_09275 [UPV72739.1]
  M0R89_11160 [UPV73108.1]
  M0R89_20275 (NagZ) [UPV76807.1]
GH13
  M0R89_09675 [UPV72818.1]
  M0R89_19255 [UPV76303.1]
  M0R89_02680 [UPV74980.1]
  M0R89_14765 [UPV76245.1]
GH15
  M0R89_02685 [UPV74981.1]
  M0R89_18400 [UPV76506.1]
GH16
  M0R89_10145 [UPV72909.1]
GH18
  M0R89_20265 [UPV76805.1]
  M0R89_20260 [UPV76804.1]
GH43
  M0R89_07735 [UPV75940.1]
GH81+CBM56
  M0R89_10140 [UPV72908.1]
GH171
  M0R89_20280 [UPV76808.1]
GH179
  M0R89_04950 (fragment) [UPV75417.1]
GHnc
  M0R89_10750 [UPV73028.1]
  M0R89_14385 [UPV73721.1]
  M0R89_18470 [UPV76518.1]
GT2
  M0R89_03790 [UPV75198.1]
  M0R89_13290 [UPV76240.1]
  M0R89_17375 (AglJ) [UPV74294.1]
  M0R89_19225 [UPV76665.1]
  M0R89_20525 [UPV76856.1]
  M0R89_14575 [UPV76244.1]
  M0R89_20505 [UPV76852.1]
  M0R89_11580 [UPV73188.1]
  M0R89_11225 [UPV73119.1]
  M0R89_01900 [UPV74836.1]
  M0R89_19090 [UPV76639.1]
  M0R89_10695 [UPV73017.1]
  M0R89_17365 [UPV74292.1]
  M0R89_18765 [UPV76576.1]
GT4
  M0R89_19085 [UPV76638.1]
  M0R89_11780 [UPV73225.1]
  M0R89_19075 [UPV76636.1]
  M0R89_04060 [UPV75247.1]
  M0R89_17360 [UPV74291.1]
  M0R89_04070 [UPV75249.1]
  M0R89_19190 [UPV76658.1]
  M0R89_18770 [UPV76577.1]
  M0R89_09830 [UPV72849.1]
  M0R89_12765 [UPV73412.1]
  M0R89_19195 [UPV76659.1]
  M0R89_04045 [UPV75244.1]
  M0R89_19230 [UPV76666.1]
  M0R89_19080 [UPV76637.1]
  M0R89_11785 [UPV73226.1]
  M0R89_19940 [UPV76435.1]
  M0R89_19945 [UPV76436.1]
  M0R89_20520 [UPV76855.1]
GT20
  M0R89_14330 [UPV73710.1]
  M0R89_08830 [UPV76144.1]
GT66
  M0R89_04020 [UPV75242.1]
  M0R89_17325 [UPV74285.1]
GT75
  M0R89_14540 [UPV73752.1]
GT81
  M0R89_12195 [UPV73304.1]